# Levilactobacillus brevis SMB091

Carbohydrate-active enzymes of this genome, by CAZy family (locus or protein name [GenBank protein]).
Taxonomy ID: 1580
Lineage: cellular organisms; Bacteria; Bacillati; Bacillota; Bacilli; Lactobacillales; Lactobacillaceae; Levilactobacillus
Glycoside Hydrolases (GH) in 34 proteins; GlycosylTransferases (GT) in 22 proteins; Carbohydrate Esterases (CE) in 2 proteins; Carbohydrate-Binding Modules (CBM) in 8 proteins

GH1 (1): ORR04_06355 [WAD02791.1]
GH2 (2): ORR04_08000 (UidA) [WAD00879.1]; ORR04_08985 [WAD01065.1]
GH3 (2): ORR04_10535 [WAD01356.1]; ORR04_07495 [WAD00784.1]
GH4 (1): ORR04_14030 [WAD03201.1]
GH8 (1): ORR04_10500 [WAD01350.1]
GH13 (2): ORR04_07125 [WAD00716.1]; ORR04_09440 [WAD01153.1]
GH25 (7): ORR04_13810 [WAD03149.1]; ORR04_04235 [WAD02398.1]; ORR04_12905 (fragment) [WAD03041.1]; ORR04_07150 [WAD00720.1]; ORR04_02620 [WAD02110.1]; ORR04_10505 [WAD02886.1]; ORR04_05170 [WAD02570.1]
GH30 (2): ORR04_09145 [WAD01097.1]; ORR04_07475 [WAD00780.1]
GH31 (2): ORR04_08005 [WAD00880.1]; ORR04_06370 (YicI) [WAD02794.1]
GH36 (1): ORR04_05145 [WAD02565.1]
GH42 (1): ORR04_07485 [WAD00782.1]
GH43 (1): ORR04_05095 [WAD02556.1]
GH43+CBM91 (1): ORR04_08860 [WAD01041.1]
GH51 (2): ORR04_09170 [WAD01102.1]; ORR04_05105 [WAD02845.1]
GH65 (3): ORR04_06860 [WAD00664.1]; ORR04_03905 [WAD02353.1]; ORR04_09480 [WAD01161.1]
GH73 (2): ORR04_11870 [WAD01592.1]; ORR04_05730 [WAD02673.1]
GHnc (3): ORR04_13565 [WAD03160.1]; ORR04_05240 [WAD02584.1]; ORR04_02695 [WAD02125.1]
GT2 (6): ORR04_07155 [WAD00721.1]; ORR04_04190 [WAD02391.1]; ORR04_01705 [WAD01943.1]; ORR04_12425 [WAD02984.1]; ORR04_06765 (fragment) [WAD00646.1]; ORR04_12435 [WAD02986.1]
GT4 (7): ORR04_04070 [WAD02370.1]; ORR04_12485 (fragment) [WAD02992.1]; ORR04_03655 (fragment) [WAD02309.1]; ORR04_12450 [WAD02989.1]; ORR04_03650 (fragment) [WAD02308.1]; ORR04_03645 [WAD02307.1]; ORR04_04065 [WAD02369.1]
GT26 (2): ORR04_11115 [WAD01457.1]; ORR04_12465 [WAD02990.1]
GT28 (1): ORR04_03575 (MurG) [WAD02295.1]
GT32 (1): ORR04_12440 [WAD02987.1]
GT51 (2): ORR04_01920 [WAD01983.1]; ORR04_03775 [WAD02331.1]
GT119 (3): ORR04_03340 [WAD02248.1]; ORR04_00185 [WAD01681.1]; ORR04_09550 [WAD01173.1]
CE4 (1): ORR04_08930 [WAD01054.1]
CE9 (1): ORR04_11100 (NagA) [WAD01454.1]
CBM50 (6): ORR04_02300 [WAD02051.1]; ORR04_05235 [WAD02583.1]; ORR04_08075 [WAD00894.1]; ORR04_05305 [WAD02597.1]; ORR04_08085 [WAD00896.1]; ORR04_02690 [WAD02124.1]
CBM50+CBM50 (1): ORR04_03415 [WAD02263.1]